Organism: Homo sapiens

Components:
1. DGCR6 (Protein DGCR6, UniProt Q14129)
2. REXO1 (RNA exonuclease 1 homolog, UniProt Q8N1G1)
3. NPAP1 (Nuclear pore-associated protein 1, UniProt Q9NZP6)

hu.MAP: huMAP3_04025.1
Evidence: machine learning method evidence used in automatic assertion (ECO:0008004)

Complex: Predicted complex DGCR6-NPAP1-REXO1
Complex Portal accession: CPX-19985